(S)-allantoin degradation in Pygocentrus nattereri

Class: Nitrogen metabolism. Proteins placed by automatic annotation (unreviewed entries).

Sub-pathway: allantoate from (S)-allantoin
Step 1 of 1: allantoinase (EC 3.5.2.5). Genes: ENSPNAG00000029190.2 (A0A3B4DBS4)
  (S)-allantoin + H2O = allantoate + H(+) [RHEA:17029]
